# D-Amino acid metabolism - Wujia chipingensis
KEGG pathway wcp00470
Organism: Wujia chipingensis (Prokaryotes > Bacteria > Clostridia > Wujia)
Genes are placed on KEGG's reference pathway by orthology. The organism may not use every step.
Class: Metabolism > Metabolism of other amino acids

## Reactions
  L-Alanine <=> D-Alanine (R00401, EC 5.1.1.1). Catalysed by alanine racemase: alr (H9Q76_02725), alr (H9Q76_03965), alr (H9Q76_10870).
  D-Alanine => D-Alanyl-D-alanine. ATP + 2 D-Alanine <=> ADP + Orthophosphate + D-Alanyl-D-alanine (R01150, EC 6.3.2.4). Catalysed by D-alanine-D-alanine ligase: H9Q76_00155.
  D-Glutamate => UDP-N-acetylmuramoyl-L-alanyl-D-glutamate. ATP + UDP-N-acetylmuramoyl-L-alanine + D-Glutamate <=> ADP + Orthophosphate + UDP-N-acetylmuramoyl-L-alanyl-D-glutamate (R02783, EC 6.3.2.9). Catalysed by UDP-N-acetylmuramoylalanine--D-glutamate ligase: H9Q76_09000.
  L-Glutamate <=> D-Glutamate (R00260, EC 5.1.1.3). Catalysed by glutamate racemase: H9Q76_10070.
  LL-2,6-Diaminoheptanedioate <=> meso-2,6-Diaminoheptanedioate (R02735, EC 5.1.1.7). Catalysed by diaminopimelate epimerase: H9Q76_04080.
  meso-2,6-Diaminoheptanedioate => L-Lysine. meso-2,6-Diaminoheptanedioate <=> L-Lysine + CO2 (R00451, EC 4.1.1.20). Catalysed by diaminopimelate decarboxylase: H9Q76_01485, H9Q76_03030.
